A KEGG organism pathway
Organism: Macaca fascicularis (crab-eating macaque) (Eukaryotes > Animals > Mammals > Primates)
Genes are placed on KEGG's reference pathway by orthology. The organism may not use every step.

Interactions and regulation (reference wiring, genes placed by orthology):
  C2 activates C3.
  C3 activates C3AR1.
  C3AR1 indirectly activates NFKB1/RELA.
  NFKB1/RELA has lost its interaction with NFKBIA.
  NFKB1/RELA induces expression of TNF, IL1B, IL6, IL12A/IL12B and CXCL8.
  C4A/C4B activates C3.
  C5 activates C5AR1.
  C5AR1 indirectly activates NFKB1/RELA.
  CD14 activates TLR4.
  TLR4 activates the complex of MYD88 + TIRAP.
  Ethanol activates C1QA/C1QB/C1QC.
  Ethanol indirectly activates IL17A.
  IL17A activates the complex of IL17RA + IL17RC.
  The complex of IL17RA + IL17RC indirectly activates NFKBIA.
  The complex of LY96 + TLR4 activates TICAM1.
  TICAM1 activates the complex of TRAF3 + TRAF6.
  MYD88 activates the complex of IRAK1 + IRAK4.
  The complex of IRAK1 + IRAK4 activates TRAF6.
  TRAF6 activates the complex of MAP3K7 + TAB1 + TAB2.
  The complex of MAP3K7 + TAB1 + TAB2 activates CHUK group (CHUK, IKBKB, IKBKG, 135964355 [IKBKG]) by phosphorylation.
  CHUK group phosphorylates NFKBIA.
  TRAF3 activates the complex of TBK1 + IKBKE.
  The complex of TBK1 + IKBKE activates IRF3 by phosphorylation.
  IRF3 induces expression of IFNA8 group (IFNA8, IFNA2, IFNA6, 102115289 [IFNA], 102140303 [IFNA], 102141352 [IFNA], 102141744 [IFNA], 102144479 [IFNA], 102144833 [IFNA], 102145208 [IFNA], 102145962 [IFNA], 102146344 [IFNA], 102146717 [IFNA], 102147079 [IFNA], 123569038 [IFNA], 135967426 [IFNA]) and IFNB1.
  NFKB1/RELA induces expression of CXCL2 group (CXCL2, CXCL1, 102117979 [CXCL1_2_3], 102123657 [CXCL1_2_3]).
  FASLG activates FAS.
  FAS activates FADD.
  FADD activates CASP8.
  CASP8 activates CASP3.
  TNF activates TNFRSF1A.
  TNFRSF1A activates the complex of FADD + TRADD and the complex of RIPK1 + TRADD.
  TNFRSF1A indirectly activates SREBF1.
  The complex of FADD + TRADD activates CASP8.
  The complex of RIPK1 + TRADD activates the complex of MAP3K7 + TAB3 + TAB2.
  The complex of MAP3K7 + TAB3 + TAB2 activates CHUK group by phosphorylation.
  SREBF1 indirectly activates SREBF1.
  SREBF1 induces expression of FASN, ACACA, SCD/SCD5/102134322 [SCD] and LPIN1/LPIN2/LPIN3.
  TRA2B/TRA2A activates LPIN1/LPIN2/LPIN3.
  LPIN1/LPIN2/LPIN3 activates the complex of PPARA + PPARGC1A.
  LPIN1/LPIN2/LPIN3 inhibits SREBF1.
  The complex of PPARA + PPARGC1A induces expression of CPT1A, ACADVL, ACADM, ACOX3/ACOX1 and FABP1.
  ADIPOQ activates ADIPOR1/ADIPOR2.
  ADIPOR1/ADIPOR2 indirectly activates Calcium cation.
  Calcium cation activates CAMKK2.
  CAMKK2 activates PRKAA2 group (PRKAA2, PRKAA1, PRKAB2, PRKAB1, PRKAG1, PRKAG2, PRKAG3) by phosphorylation.
  PRKAA2 group activates PPARGC1A and MLYCD by phosphorylation.
  PRKAA2 group inhibits ACACB and ACACA by phosphorylation.
  PRKAA2 group activates NAD+.
  PRKAA2 group indirectly inhibits SREBF1.
  NAD+ activates SIRT1.
  Ethanol indirectly inhibits ADIPOR1/ADIPOR2 and PRKAA2 group.
  Ethanol activates NOX4.
  NOX4 activates Reactive oxygen species.
  Reactive oxygen species inhibits AKT2/AKT1/AKT3.
  Reactive oxygen species activates MAP3K5, MAP2K3/MAP2K6 and MAP3K14.
  MAP3K5 activates MAP2K4/MAP2K7.
  MAP2K4/MAP2K7 activates MAPK9/MAPK10/MAPK8 by phosphorylation.
  AKT2/AKT1/AKT3 activates CTNNB1 by phosphorylation.
  AKT2/AKT1/AKT3 inhibits GSK3B by phosphorylation.
  GSK3B inhibits CTNNB1 by phosphorylation.
  CTNNB1 activates TCF7 group (TCF7, TCF7L1, TCF7L2, LEF1).
  TCF7 group induces expression of CCND1.
  MAP2K3/MAP2K6 activates MAPK12 group (MAPK12, MAPK13, MAPK14, MAPK11).
  MAP3K14 activates CHUK group.
  NFKBIA has lost its interaction with RELA/NFKB1.
  Acetaldehyde indirectly inhibits PRKAA2 group.
  Malonyl-CoA inhibits CPT1A/CPT1B/CPT1C.
  Reactive oxygen species indirectly inhibits PRKAA2 group.

Genes:
  102121717: LOW QUALITY PROTEIN: alcohol dehydrogenase class-3-like [K00121; EC 1.1.1.284, 1.1.1.1]
  ADH5 (102122307): alcohol dehydrogenase class-3 [K00121; EC 1.1.1.284, 1.1.1.1]
  ALDH2 (102122135): aldehyde dehydrogenase, mitochondrial isoform X1 [K00128; EC 1.2.1.3]
  ALDH1B1 (102133980): aldehyde dehydrogenase X, mitochondrial isoform X2 [K00128; EC 1.2.1.3]
  ALDH3A2 (102138923): aldehyde dehydrogenase family 3 member A2 isoform X1 [K00128; EC 1.2.1.3]
  ALDH9A1 (102139794): 4-trimethylaminobutyraldehyde dehydrogenase isoform X1 [K00149; EC 1.2.1.47, 1.2.1.3]
  ACOX3 (102131652): peroxisomal acyl-coenzyme A oxidase 3 [K00232; EC 1.3.3.6]
  ACOX1 (102145989): peroxisomal acyl-coenzyme A oxidase 1 isoform X4 [K00232; EC 1.3.3.6]
  ACADM (101867302): medium-chain specific acyl-CoA dehydrogenase, mitochondrial isoform X1 [K00249; EC 1.3.8.7]
  SCD (102120948): stearoyl-CoA desaturase isoform X3 [K00507; EC 1.14.19.1]
  SCD5 (102132033): stearoyl-CoA desaturase 5 [K00507; EC 1.14.19.1]
  102134322: stearoyl-CoA desaturase-like [K00507; EC 1.14.19.1]
  FASN (102119674): fatty acid synthase [K00665; EC 2.3.1.85]
  C2 (102137096): complement C2 [K01332; EC 3.4.21.43]
  MLYCD (102124036): malonyl-CoA decarboxylase, mitochondrial isoform X1 [K01578; EC 4.1.1.9]
  ACACB (102116004): acetyl-CoA carboxylase 2 isoform X1 [K01946; EC 6.4.1.2, 6.3.4.14, 2.1.3.15]
  CTNNB1 (102146984): catenin beta-1 isoform X1 [K02105]
  CASP3 (102144182): caspase-3 isoform X1 [K02187; EC 3.4.22.56]
  FADD (101866285): FAS-associated death domain protein [K02373]
  NFKB1 (102138273): nuclear factor NF-kappa-B p105 subunit isoform X3 [K02580]
  TCF7 (102142248): LOW QUALITY PROTEIN: transcription factor 7 [K02620]
  RIPK1 (101926590): receptor-interacting serine/threonine-protein kinase 1 isoform X1 [K02861; EC 2.7.11.1]
  GSK3B (102133756): glycogen synthase kinase-3 beta isoform X1 [K03083; EC 2.7.11.26]
  TNF (102139631): tumor necrosis factor [K03156]
  TNFRSF1A (102135285): tumor necrosis factor receptor superfamily member 1A [K03158]
  TRADD (102125087): tumor necrosis factor receptor type 1-associated DEATH domain protein isoform X2 [K03171]
  TRAF3 (102141355): TNF receptor-associated factor 3 isoform X1 [K03174]
  TRAF6 (102128596): TNF receptor-associated factor 6 [K03175; EC 2.3.2.27]
  C1QA (107126479): complement C1q subcomponent subunit A [K03986]
  C1QB (102139434): complement C1q subcomponent subunit B [K03987]
  C1QC (102130549): complement C1q subcomponent subunit C isoform X1 [K03988]
  C4A (102123546): complement C4-A isoform X1 [K03989]
  C4B (102132156): complement C4-B [K03989]
  C3 (102131458): complement C3 [K03990]
  C5 (102125658): complement C5 isoform X1 [K03994]
  C3AR1 (102118947): C3a anaphylatoxin chemotactic receptor [K04009]
  C5AR1 (102122506): C5a anaphylatoxin chemotactic receptor 1 isoform X1 [K04010]
  FASLG (102139406): tumor necrosis factor ligand superfamily member 6 [K04389]
  FAS (135964343): tumor necrosis factor receptor superfamily member 6 isoform X1 [K04390]
  CD14 (102129342): monocyte differentiation antigen CD14 precursor [K04391]
  CASP8 (101865354): caspase-8 isoform X3 [K04398; EC 3.4.22.61]
  TAB1 (102122493): TGF-beta-activated kinase 1 and MAP3K7-binding protein 1 isoform X1 [K04403]
  TAB2 (101865975): TGF-beta-activated kinase 1 and MAP3K7-binding protein 2 [K04404]
  MAP3K5 (101925657): mitogen-activated protein kinase kinase kinase 5 isoform X1 [K04426; EC 2.7.11.25]
  MAP3K7 (102140498): mitogen-activated protein kinase kinase kinase 7 isoform X1 [K04427; EC 2.7.11.25]
  MAP2K4 (102125035): dual specificity mitogen-activated protein kinase kinase 4 isoform X1 [K04430; EC 2.7.12.2]
  MAP2K7 (102126975): dual specificity mitogen-activated protein kinase kinase 7 isoform X2 [K04431; EC 2.7.12.2]
  MAP2K3 (102116823): dual specificity mitogen-activated protein kinase kinase 3 isoform X1 [K04432; EC 2.7.12.2]
  MAP2K6 (101925060): dual specificity mitogen-activated protein kinase kinase 6 isoform X4 [K04433; EC 2.7.12.2]
  MAPK9 (102118497): mitogen-activated protein kinase 9 isoform X1 [K04440; EC 2.7.11.24]
  MAPK10 (102121272): mitogen-activated protein kinase 10 isoform X1 [K04440; EC 2.7.11.24]
  MAPK8 (102126339): mitogen-activated protein kinase 8 isoform X2 [K04440; EC 2.7.11.24]
  MAPK12 (101867305): mitogen-activated protein kinase 12 isoform X1 [K04441; EC 2.7.11.24]
  MAPK13 (101867352): mitogen-activated protein kinase 13 isoform X2 [K04441; EC 2.7.11.24]
  MAPK14 (101926770): mitogen-activated protein kinase 14 isoform X3 [K04441; EC 2.7.11.24]
  MAPK11 (102134421): mitogen-activated protein kinase 11 isoform X1 [K04441; EC 2.7.11.24]
  AKT2 (102132744): RAC-beta serine/threonine-protein kinase isoform X1 [K04456; EC 2.7.11.1]
  AKT1 (102142406): RAC-alpha serine/threonine-protein kinase [K04456; EC 2.7.11.1]
  AKT3 (102144461): RAC-gamma serine/threonine-protein kinase isoform X4 [K04456; EC 2.7.11.1]
  MAP3K14 (102145584): mitogen-activated protein kinase kinase kinase 14 [K04466; EC 2.7.11.25]
  CHUK (102115964): inhibitor of nuclear factor kappa-B kinase subunit alpha isoform X1 [K04467; EC 2.7.11.10]
  TCF7L1 (102125513): transcription factor 7-like 1 isoform X2 [K04490]
  TCF7L2 (102116470): transcription factor 7-like 2 isoform X1 [K04491]
  LEF1 (101925349): lymphoid enhancer-binding factor 1 isoform X2 [K04492]
  CCND1 (102135329): G1/S-specific cyclin-D1 [K04503]
  IL1B (102119749): interleukin-1 beta [K04519]
  MYD88 (101866832): myeloid differentiation primary response protein MyD88 isoform X1 [K04729]
  IRAK1 (102134829): interleukin-1 receptor-associated kinase 1 isoform X1 [K04730; EC 2.7.11.1]
  IRAK4 (102140231): interleukin-1 receptor-associated kinase 4 isoform X1 [K04733; EC 2.7.11.1]
  NFKBIA (101867458): NF-kappa-B inhibitor alpha [K04734]
  RELA (101867324): transcription factor p65 isoform X1 [K04735]
  IL17RA (101925679): interleukin-17 receptor A isoform X1 [K05164]
  IL17RC (102128123): interleukin-17 receptor C isoform X1 [K05166]
  LBP (102124806): lipopolysaccharide-binding protein isoform X1 [K05399]
  LY96 (102118398): lymphocyte antigen 96 isoform X6 [K05400]
  TIRAP (102121169): toll/interleukin-1 receptor domain-containing adapter protein isoform X2 [K05403]
  IL6 (102138971): interleukin-6 precursor [K05405]
  IL12A (102115316): interleukin-12 subunit alpha [K05406]
  TBK1 (102144774): serine/threonine-protein kinase TBK1 isoform X1 [K05410; EC 2.7.11.10]
  IRF3 (102132745): interferon regulatory factor 3 isoform X1 [K05411]
  102115289: interferon alpha-17 [K05414]
  102140303: interferon alpha-1/13 [K05414]
  IFNA8 (102140954): interferon alpha-8 [K05414]
  102141352: interferon alpha-1/13-like [K05414]
  102141744: interferon alpha-1/13 [K05414]
  IFNA2 (102142148): interferon alpha-2 [K05414]
  IFNA6 (102143043): interferon alpha-6 [K05414]
  102144479: interferon alpha-14 [K05414]
  102144833: interferon alpha-4-like [K05414]
  102145208: interferon alpha-10 [K05414]
  102145962: interferon alpha-17 [K05414]
  102146344: interferon alpha-17-like [K05414]
  102146717: interferon alpha-17 [K05414]
  102147079: interferon alpha-17-like [K05414]
  123569038: interferon alpha-17-like [K05414]
  135967426: interferon alpha [K05414]
  IFNB1 (102115670): interferon beta [K05415]
  IL12B (102124858): interleukin-12 subunit beta [K05425]
  IL17A (102119976): interleukin-17A [K05489]
  102117979: C-X-C motif chemokine 1/2/3 [K05505]
  CXCL2 (102123272): C-X-C motif chemokine 2 [K05505]
  102123657: growth-regulated alpha protein [K05505]
  CXCL1 (102126138): growth-regulated alpha protein [K05505]
  TICAM1 (102122857): TIR domain-containing adapter molecule 1 [K05842]
  SREBF1 (102140831): sterol regulatory element-binding protein 1 isoform X6 [K07197]
  PRKAA2 (102143726): 5'-AMP-activated protein kinase catalytic subunit alpha-2 isoform X1 [K07198; EC 2.7.11.31]
  PRKAA1 (102144683): 5'-AMP-activated protein kinase catalytic subunit alpha-1 isoform X1 [K07198; EC 2.7.11.31]
  PRKAB2 (101925338): 5'-AMP-activated protein kinase subunit beta-2 isoform X1 [K07199]
  PRKAB1 (102133927): 5'-AMP-activated protein kinase subunit beta-1 isoform X1 [K07199]
  PRKAG1 (101865279): 5'-AMP-activated protein kinase subunit gamma-1 isoform X1 [K07200]
  PRKAG2 (102128414): 5'-AMP-activated protein kinase subunit gamma-2 isoform X1 [K07200]
  PRKAG3 (102130217): 5'-AMP-activated protein kinase subunit gamma-3 isoform X6 [K07200]
  FOXO1 (102116712): forkhead box protein O1 isoform X1 [K07201]
  102139030: LOW QUALITY PROTEIN: forkhead box protein O1-like [K07201]
  PPARGC1A (102125865): peroxisome proliferator-activated receptor gamma coactivator 1-alpha isoform X3 [K07202]
  IKBKB (102146604): inhibitor of nuclear factor kappa-B kinase subunit beta isoform X1 [K07209; EC 2.7.11.10]
  IKBKG (102115368): NF-kappa-B essential modulator isoform X1 [K07210]
  135964355: NF-kappa-B essential modulator isoform X1 [K07210]
  IKBKE (102126428): inhibitor of nuclear factor kappa-B kinase subunit epsilon isoform X1 [K07211; EC 2.7.11.10]
  PPARA (102133372): peroxisome proliferator-activated receptor alpha isoform X2 [K07294]
  ADIPOQ (102123471): adiponectin isoform X1 [K07296]
  ADIPOR1 (101866030): adiponectin receptor protein 1 isoform X1 [K07297]
  ADIPOR2 (102130588): adiponectin receptor protein 2 isoform X2 [K07297]
  CAMKK2 (101866264): calcium/calmodulin-dependent protein kinase kinase 2 isoform X2 [K07359; EC 2.7.11.17]
  CYP2E1 (102136686): cytochrome P450 2E1 isoform X1 [K07415; EC 1.14.14.-]
  135965219: cytochrome P450 family 2 subfamily E1 [K07415; EC 1.14.14.-]
  FABP1 (102120383): fatty acid-binding protein 1, liver [K08750]
  CPT1A (101926183): carnitine O-palmitoyltransferase 1, liver isoform [K08765; EC 2.3.1.21]
  FOXO3 (101925779): forkhead box protein O3 isoform X1 [K09408]
  ACADVL (101925858): very long-chain specific acyl-CoA dehydrogenase, mitochondrial isoform X1 [K09479; EC 1.3.8.9]
  CXCL8 (102127272): interleukin-8 [K10030]
  TLR4 (102136906): toll-like receptor 4 isoform X1 [K10160]
  ACACA (102138812): acetyl-CoA carboxylase 1 isoform X1 [K11262; EC 6.4.1.2, 6.3.4.14, 2.1.3.15]
  SIRT1 (102134009): NAD-dependent protein deacetylase sirtuin-1 isoform X1 [K11411; EC 2.3.1.286]
  TAB3 (102138493): TGF-beta-activated kinase 1 and MAP3K7-binding protein 3 isoform X3 [K12793]
  TRA2B (101864908): transformer-2 protein homolog beta isoform X1 [K12897]
  TRA2A (102121646): transformer-2 protein homolog alpha isoform X1 [K12897]
  102122664: alcohol dehydrogenase 1A [K13951; EC 1.1.1.1]
  102123413: alcohol dehydrogenase 1A isoform X1 [K13951; EC 1.1.1.1]
  102124195: alcohol dehydrogenase 1C [K13951; EC 1.1.1.1]
  ADH7 (102125243): all-trans-retinol dehydrogenase [NAD(+)] ADH7 [K13951; EC 1.1.1.1]
  135970966: all-trans-retinol dehydrogenase [NAD(+)] ADH1B [K13951; EC 1.1.1.1]
  ADH6 (102120901): alcohol dehydrogenase 6 isoform X1 [K13952; EC 1.1.1.1]
  ADH4 (102121906): all-trans-retinol dehydrogenase [NAD(+)] ADH4 isoform X1 [K13980; EC 1.1.1.1]
  102115022: alpha-aminoadipic semialdehyde dehydrogenase-like [K14085; EC 1.2.1.31, 1.2.1.8, 1.2.1.3]
  ALDH7A1 (102120771): alpha-aminoadipic semialdehyde dehydrogenase isoform X1 [K14085; EC 1.2.1.31, 1.2.1.8, 1.2.1.3]
  LPIN1 (101926633): phosphatidate phosphatase LPIN1 isoform X1 [K15728; EC 3.1.3.4]
  LPIN2 (102121328): phosphatidate phosphatase LPIN2 isoform X4 [K15728; EC 3.1.3.4]
  LPIN3 (102141799): phosphatidate phosphatase LPIN3 isoform X1 [K15728; EC 3.1.3.4]
  CPT1B (101866032): carnitine O-palmitoyltransferase 1, muscle isoform isoform X1 [K19523; EC 2.3.1.21]
  CPT1C (102134440): palmitoyl thioesterase CPT1C isoform X2 [K19524; EC 2.3.1.21]
  NOX4 (102141873): NADPH oxidase 4 isoform X1 [K21423; EC 1.6.3.-]

Name of this pathway: Alcoholic liver disease - Macaca fascicularis (crab-eating macaque)
KEGG pathway mcf04936
Class: Human Diseases > Endocrine and metabolic disease

Alcoholic liver disease (ALD) refers to the damages to the liver and its functions due to alcohol overconsumption. It ranges from simple steatosis to steatohepatitis, cirrhosis, and even hepatocellular carcinoma. Alcohol consumption promotes liver inflammation by increasing the translocation of gut-derived endotoxins to the portal circulation and activating Kupffer cells to produce TNF-alpha through the LPS/Toll like receptor (TLR) 4 pathways. TNF-alpha induces hepatocellular damage. When alcohol intake is chronic and heavy, steatosis is caused via generation of acetaldehyde, reactive oxygen species (ROS) and ER stress. ROS inhibits key hepatic transcriptional regulators such as AMP-activated kinase (AMPK) and peroxisome proliferator-activated receptor alpha (PPAR-alpha), which are responsible for fatty acid oxidation and export via ACC and CPT-1. The blockade of AMPK also leads to overexpression of SREBP-1, resulting in an increase of de novo lipogenesis. Moreover, excessive intracellular ROS production induced by ethanol and its metabolite have a critical role in ethanol-induced apoptosis, which may be the critical process in the exacerbation of ALD. It is inferred that the apoptotic signal derived from ROS that was produced by NOX, is mainly transduced through the JNK and p38 MAPK pathways.
